1-deoxy-D-xylulose 5-phosphate biosynthesis in Corynebacterium pseudogenitalium ATCC 33035

Class: Metabolic intermediate biosynthesis. Proteins placed by automatic annotation (unreviewed entries).

Sub-pathway: 1-deoxy-D-xylulose 5-phosphate from D-glyceraldehyde 3-phosphate and pyruvate
Step 1 of 1: 1-deoxy-D-xylulose-5-phosphate synthase (EC 2.2.1.7). Genes: dxs (HMPREF0305_10349, E2S1E7)
  D-glyceraldehyde 3-phosphate + pyruvate + H(+) = 1-deoxy-D-xylulose 5-phosphate + CO2 [RHEA:12605]
